Organism: Homo sapiens
Evidence: text mining, prediction, high-throughput screens or automatic expansion of pathway diagrams; not curated as such by hand

Text-mined or predicted regulation:
1. Transcription factors without a cited paper, each regulates transcription of [this gene product]: CEBPA, CTCF, GATA2, MITF, PRDM14, RUNX1, STAT1, TAL1, TFAP2C [PAZAR, DoRothEA confidence D]; E2F1 [ENCODE-proximal, PAZAR, DoRothEA confidence D]; ESR1 [ARACNe-GTEx, PAZAR, ReMap, DoRothEA confidence B]; GATA3 [PAZAR, ReMap, DoRothEA confidence B]; HNF4A [ARACNe-GTEx, PAZAR, DoRothEA confidence D]; HOXB13, NCOA2, NCOA3, NR1H2, SOX10, TCF4, ZNF217 [ReMap, DoRothEA confidence D]

Target: RASEF
Identifier: Q8IZ41
Protein name: Ras and EF-hand domain-containing protein